L-tyrosine biosynthesis in Vibrio palustris

Class: Amino-acid biosynthesis. Proteins placed by automatic annotation (unreviewed entries).

Sub-pathway: (4-hydroxyphenyl)pyruvate from prephenate (NAD(+) route)
Step 1 of 1: prephenate dehydrogenase (EC 1.3.1.12); chorismate mutase (EC 5.4.99.5). Genes: tyrA (VPAL9027_03314, A0A1R4B8Q1)
  prephenate + NAD(+) = 3-(4-hydroxyphenyl)pyruvate + CO2 + NADH [RHEA:13869]
  chorismate = prephenate [RHEA:13897]
